Proline degradation in Pelosinus fermentans JBW45

Genome GCF_000271665.2 (Negativicutes); 1 of 2 orthologous groups present.

- AdhE, Succinate-semialdehyde dehydrogenase (COG1012; EC 1.2.1.16): JBW_RS06200 (WP_007957032.1, 469 aa), JBW_RS06990 (WP_007956719.1, 515 aa), JBW_RS07015 (WP_007954099.1, 505 aa), JBW_RS08875 (WP_045820606.1, 472 aa), JBW_RS08930 (WP_045820607.1, 472 aa), JBW_RS16295 (WP_007958399.1, 480 aa), JBW_RS20100 (WP_007953271.1, 865 aa), JBW_RS22410 (WP_045820647.1, 472 aa)
Not found in this genome: PutA (COG0506)
